Organism: Zea mays Ki3
Source: MaizeGDB_E2P2_Ki3 E2P2 pathway table (computationally predicted pathway/genome database)

Reactions in order:
1. a very-long-chain 2,3,4-saturated fatty acyl CoA + malonyl-CoA => a very-long-chain 3-oxoacyl-CoA + CO2 + coenzyme A (EC 2.3.1.199)
   enzyme: very-long-chain 3-oxoacyl-CoA synthase, encoded by Zm00029ab005210, Zm00029ab006580, Zm00029ab009360, Zm00029ab010780, Zm00029ab018920, Zm00029ab027170, Zm00029ab047760, Zm00029ab049730, Zm00029ab055920, Zm00029ab058720, Zm00029ab072620, Zm00029ab099490, Zm00029ab114660, Zm00029ab138880, Zm00029ab146020, Zm00029ab168660, Zm00029ab168670, Zm00029ab173680, Zm00029ab185260, Zm00029ab189520, Zm00029ab196670, Zm00029ab230800, Zm00029ab250570, Zm00029ab264140, Zm00029ab270130, Zm00029ab294280, Zm00029ab310270, Zm00029ab310660, Zm00029ab325600, Zm00029ab334100, Zm00029ab357100, Zm00029ab359080, Zm00029ab396300, Zm00029ab402400, Zm00029ab408900, Zm00029ab415600, Zm00029ab416960, Zm00029ab418800, Zm00029ab418810, Zm00029ab432290
2. a very-long-chain 3-oxoacyl-CoA + NADPH + H+ => a very-long-chain (3R)-3-hydroxyacyl-CoA + NADP+ (EC 1.1.1.330)
   enzyme: very-long-chain 3-oxoacyl-CoA reductase, encoded by Zm00029ab001420, Zm00029ab017600, Zm00029ab023090, Zm00029ab127890, Zm00029ab190460, Zm00029ab208280, Zm00029ab256110, Zm00029ab322380, Zm00029ab394900, Zm00029ab397480, Zm00029ab408500, Zm00029ab439520
3. a very-long-chain (3R)-3-hydroxyacyl-CoA => a very-long-chain (2E)-2-enoyl-CoA + H2O (EC 4.2.1.134)
   enzyme: very-long-chain (3R)-3-hydroxyacyl-CoA dehydratase, encoded by Zm00029ab127970, Zm00029ab351130, Zm00029ab351140
4. a very-long-chain (2E)-2-enoyl-CoA + NADPH + H+ => a very-long-chain 2,3,4-saturated fatty acyl CoA + NADP+ (EC 1.3.1.93)
   enzyme: very-long-chain enoyl-CoA reductase, encoded by Zm00029ab351120

Genes (56): Zm00029ab005210, Zm00029ab006580, Zm00029ab009360, Zm00029ab010780, Zm00029ab018920, Zm00029ab027170, Zm00029ab047760, Zm00029ab049730, Zm00029ab055920, Zm00029ab058720, Zm00029ab072620, Zm00029ab099490, Zm00029ab114660, Zm00029ab138880, Zm00029ab146020, Zm00029ab168660, Zm00029ab168670, Zm00029ab173680, Zm00029ab185260, Zm00029ab189520, Zm00029ab196670, Zm00029ab230800, Zm00029ab250570, Zm00029ab264140, Zm00029ab270130, Zm00029ab294280, Zm00029ab310270, Zm00029ab310660, Zm00029ab325600, Zm00029ab334100, Zm00029ab357100, Zm00029ab359080, Zm00029ab396300, Zm00029ab402400, Zm00029ab408900, Zm00029ab415600, Zm00029ab416960, Zm00029ab418800, Zm00029ab418810, Zm00029ab432290, Zm00029ab001420, Zm00029ab017600, Zm00029ab023090, Zm00029ab127890, Zm00029ab190460, Zm00029ab208280, Zm00029ab256110, Zm00029ab322380, Zm00029ab394900, Zm00029ab397480, Zm00029ab408500, Zm00029ab439520, Zm00029ab127970, Zm00029ab351130, Zm00029ab351140, Zm00029ab351120

The pathway described above is: very long chain fatty acid biosynthesis I

Identifier: PWY-5080
Synonyms: VLCFAs biosynthesis I; VLCFAs biosynthesis
Pathway class: Fatty Acid Biosynthesis
Evidence in the reference record: computational

Summary (from the reference record of this pathway):
A significant amount of the fatty acids synthesized in animals by the cytosolic enzyme complex fatty acid synthase (FAS) or taken up by the diet are further elongated into very long chain fatty acids (VLCFAs), which are at least 22 carbons in length. VLCFAs are also important in plants, where they are the main constituents of hydrophobic polymers (such as cuticular waxes, seed oils and membrane sphigolipids) that prevent dessication at the leaf surface and provide stability to pollen grains [PMID 15277688]. VLCFAs are synthesized in the endoplasmic reticulum by sequential addition of C2 moieties from malonyl-CoA to preformed C18 acyl groups derived from the de novo fatty acid biosynthesis pathway. Each elongation cycle is composed of 4 reactions, similar to that of de novo fatty acid biosynthesis, condensation of a long-chain acyl-CoA and malonyl-CoA to form a 3-oxoacyl-CoA, reduction to a 3-hydroxyacyl-CoA, dehydration to a trans-2,3-dehydroacyl-CoA, and a final reduction to yield a chain-elongated fatty acyl-CoA [PMID 16564093]. Unlike in de novo fatty acid biosynthesis, malonyl-CoA rather than a malonyl-[acp] is used in the condensing reaction. The elongation cycle is catalyzed by a membrane-bound enzyme complex, the elongase [PMID 10907783], which is composed of four enzymes, 3-ketoacyl-CoA synthase or condensing enzyme [PMID 11341960], 3-ketoacyl-CoA reductase, 3-hydroxyacyl-CoA dehydratase and enoyl-CoA reductase [PMID 15829606]. Substrate and tissue specificity of VLCFAs elongation is determined by the condensing enzyme, which catalyzes the rate-limiting reaction. Both saturated and unsaturated fatty acids are elongated via this pathway. Both NADPH and NADH were shown used as the effective reducing power in the two reduction steps, however in many reported cases NADPH is the 'preferred' reductant (reviewed in [PMID 8190743] and [PMID 16564093]).
